MapMan bin: Solute transport > carrier-mediated transport > MFS superfamily > organic anion transporter (OATP)
Species: Ceratophyllum demersum
Database: MapMan bin assignment (PLAZA 5.0)
Identifier: 24.2.2.12
Parent bin: Solute transport > carrier-mediated transport > MFS superfamily

Genes assigned to this bin (1):
- CDE04G2960
